Organism: Streptococcus urinalis 2285-97. Proteins placed by automatic annotation (unreviewed entries).

Member: tRNA-guanosine(34) preQ1 transglycosylase (EC 2.4.2.29). Genes: tgt (STRUR_0157, G5KH65)
  7-aminomethyl-7-carbaguanine + guanosine(34) in tRNA = 7-aminomethyl-7-carbaguanosine(34) in tRNA + guanine [RHEA:24104]
Member: S-adenosylmethionine:tRNA ribosyltransferase-isomerase (EC 2.4.99.17). Genes: queA (STRUR_0650, G5KDK6)
  7-aminomethyl-7-carbaguanosine(34) in tRNA + S-adenosyl-L-methionine = epoxyqueuosine(34) in tRNA + adenine + L-methionine + 2 H(+) [RHEA:32155]
Member: epoxyqueuosine reductase (EC 1.17.99.6). Genes: queH (STRUR_0178, G5KH85)
  epoxyqueuosine(34) in tRNA + AH2 = queuosine(34) in tRNA + A + H2O [RHEA:32159]

Pathway: tRNA-queuosine biosynthesis (trna modification) in Streptococcus urinalis 2285-97.
